Propanoyl-CoA degradation in Rhizobium mesoamericanum STM3625

Class: Metabolic intermediate metabolism. Proteins placed by automatic annotation (unreviewed entries).

Sub-pathway: succinyl-CoA from propanoyl-CoA
Step 1 of 3: propionyl-CoA carboxylase (EC 6.4.1.3). Genes: PCCA (BN77_2923, K0PPF1)
  propanoyl-CoA + hydrogencarbonate + ATP = (S)-methylmalonyl-CoA + ADP + phosphate + H(+) [RHEA:23720]
